AGORA2 Collinsella aerofaciens ERR2230127: Thiamine metabolism
Organism: Collinsella aerofaciens ERR2230127
8 reactions and 7 genes.

- 5-amino-1-(5-phospho-D-ribosyl)imidazole + H2O => 4-Amino-5-hydroxymethyl-2-methylpyrimidine + glycolaldehyde + 0.5 O2 + phosphate in the cytosol. 4-amino-5-hydroxymethyl-2-methylpyrimidine synthetase, encoded by ERR2230127.contigs.RAST.CDS.1664.
- 4-Amino-5-hydroxymethyl-2-methylpyrimidine + ATP => 4-Amino-2-methyl-5-phosphomethylpyrimidine + ADP + H+ in the cytosol. hydroxymethylpyrimidine kinase (ATP) (EC 2.7.1.49), encoded by ERR2230127.contigs.RAST.CDS.1665.
- 4-Amino-2-methyl-5-phosphomethylpyrimidine + ATP => 2-Methyl-4-amino-5-hydroxymethylpyrimidine diphosphate + ADP in the cytosol. phosphomethylpyrimidine kinase (EC 2.7.4.7), encoded by ERR2230127.contigs.RAST.CDS.1665.
- 2-Methyl-4-amino-5-hydroxymethylpyrimidine diphosphate + 4-Methyl-5-(2-phosphoethyl)-thiazole + H+ => Diphosphate + Thiamin monophosphate in the cytosol. thiamine-phosphate diphosphorylase (EC 2.5.1.3), encoded by ERR2230127.contigs.RAST.CDS.1016.
- 5-amino-1-(5-phospho-D-ribosyl)imidazole + H2O + NAD+ => 4-Amino-2-methyl-5-phosphomethylpyrimidine + 2 Formate + 3 H+ + NADH in the cytosol. 4-amino-2-methyl-5-phosphomethylpyrimidine synthetase, no gene assigned.
- 4-Methyl-5-(2-hydroxyethyl)-thiazole + ATP => 4-Methyl-5-(2-phosphoethyl)-thiazole + ADP + H+ in the cytosol. hydroxyethylthiazole kinase (EC 2.7.1.50), encoded by ERR2230127.contigs.RAST.CDS.1014.
- ATP + L-cysteine + 1-deoxy-D-xylulose 5-phosphate + L-tyrosine => 4-Hydroxy-benzyl alcohol + 4-Methyl-5-(2-phosphoethyl)-thiazole + L-alanine + AMP + CO2 + H2O + H+ + Diphosphate in the cytosol. thiazole phosphate synthesis, encoded by unknown genes and (ERR2230127.contigs.RAST.CDS.1999 or ERR2230127.contigs.RAST.CDS.1631) and unknown gene.
- ATP + Thiamin => AMP + H+ + Thiamine diphosphate in the cytosol. Thiamin Pyrophosphokinase (Ec 2.7.6.2), encoded by ERR2230127.contigs.RAST.CDS.662.

Genes: ERR2230127.contigs.RAST.CDS.1664, ERR2230127.contigs.RAST.CDS.1014, ERR2230127.contigs.RAST.CDS.1665, ERR2230127.contigs.RAST.CDS.1999, ERR2230127.contigs.RAST.CDS.1631, ERR2230127.contigs.RAST.CDS.662, ERR2230127.contigs.RAST.CDS.1016